Coenzyme metabolism > iron-sulfur cluster assembly machinery > cytosolic CIA system > assembly phase > scaffold protein (NBP35)
Asparagus officinalis, MapMan bin assignment (PLAZA 5.0)

Identifier: 7.11.3.1.2
Parent bin: Coenzyme metabolism > iron-sulfur cluster assembly machinery > cytosolic CIA system > assembly phase

Genes assigned to this bin (2):
- evm.TU.AsparagusV1_01.3436.V1.1
- evm.TU.AsparagusV1_05.2566.V1.1
